Organism: Acanthochromis polyacanthus. Proteins placed by automatic annotation (unreviewed entries).

Member: sphingomyelin phosphodiesterase (EC 3.1.4.12). Genes: ENSAPOG00000005969.1 (A0A3Q1ELV5), ENSAPOG00000005846.1 (A0A3Q1G804)
  a sphingomyelin + H2O = phosphocholine + an N-acylsphing-4-enine + H(+) [RHEA:19253]
  N-(hexadecanoyl)-sphing-4-enine-1-phosphocholine + H2O = N-hexadecanoylsphing-4-enine + phosphocholine + H(+) [RHEA:45644]
Member: ceramidase (EC 3.5.1.23). Genes: ENSAPOG00000007426.1 (A0A3Q1EQ81), ENSAPOG00000008651.1 (A0A3Q1ERY3), ENSAPOG00000011881.1 (A0A3Q1HFJ5)
  an N-acylsphing-4-enine + H2O = sphing-4-enine + a fatty acid [RHEA:20856]
  N-(9Z-octadecenoyl)-sphing-4-enine + H2O = sphing-4-enine + (9Z)-octadecenoate [RHEA:41299]
  an N-acylsphinganine + H2O = sphinganine + a fatty acid [RHEA:33551]
Member. Genes: ENSAPOG00000000162.1 (A0A3Q1EIX3), ENSAPOG00000012377.1 (A0A3Q1EXH6), ENSAPOG00000015416.1 (A0A3Q1F703), ENSAPOG00000022314.1 (A0A3Q1FLL7), ENSAPOG00000023625.1 (A0A3Q1FUE1), ENSAPOG00000005294.1 (A0A3Q1G3M5), ENSAPOG00000010118.1 (A0A3Q1G6X0), ENSAPOG00000010663.1 (A0A3Q1GBV6), ENSAPOG00000023368.1 (A0A3Q1GWP1), ENSAPOG00000015937.1 (A0A3Q1HPA6)
  sphinganine + octadecanoyl-CoA = N-(octadecanoyl)-sphinganine + CoA + H(+) [RHEA:36547]
Member. Genes: ENSAPOG00000017179.1 (A0A3Q1G7Q3)
  UDP-alpha-D-xylose + an N-acylsphing-4-enine = a beta-D-xylosyl-(1<->1')-N-acylsphing-4-enine + UDP + H(+) [RHEA:70243]
  N-(9Z-octadecenoyl)-sphing-4-enine + UDP-alpha-D-xylose = beta-D-xylosyl-(1<->1')-N-(9Z-octadecenoyl)-sphing-4-enine + UDP + H(+) [RHEA:70247]
Member. Genes: ENSAPOG00000017179.1 (A0A3Q1FB69)
  N-(9Z-octadecenoyl)-sphing-4-enine + UDP-alpha-D-xylose = beta-D-xylosyl-(1<->1')-N-(9Z-octadecenoyl)-sphing-4-enine + UDP + H(+) [RHEA:70247]
  UDP-alpha-D-xylose + an N-acylsphing-4-enine = a beta-D-xylosyl-(1<->1')-N-acylsphing-4-enine + UDP + H(+) [RHEA:70243]
Other members. Genes: ENSAPOG00000007785.1 (A0A3Q1H872), ENSAPOG00000022939.1 (A0A3Q1I2Q1)

Pathway: sphingolipid metabolism (lipid metabolism) in Acanthochromis polyacanthus.
